Hydrogen sulfide biosynthesis in Rosistilla carotiformis

Class: Sulfur metabolism. Proteins placed by automatic annotation (unreviewed entries).

Sub-pathway: sulfite from sulfate
Step 1 of 3: sulfate adenylyltransferase (EC 2.7.7.4); adenylyl-sulfate kinase (EC 2.7.1.25). Genes: cysNC (Poly24_18200, A0A518JRE9)
  sulfate + ATP + H(+) = adenosine 5'-phosphosulfate + diphosphate [RHEA:18133]
  adenosine 5'-phosphosulfate + ATP = 3'-phosphoadenylyl sulfate + ADP + H(+) [RHEA:24152]
Step 2 of 3: adenylyl-sulfate kinase (EC 2.7.1.25). Genes: cysC (Poly24_40410, A0A518JXQ1)
  adenosine 5'-phosphosulfate + ATP = 3'-phosphoadenylyl sulfate + ADP + H(+) [RHEA:24152]
